Pathway: Quorum sensing - Candidatus Blochmanniella chromaiodes
KEGG pathway bchr02024
Organism: Candidatus Blochmanniella chromaiodes (Prokaryotes > Bacteria > Enterobacteria > Blochmanniella)
Projected from a reference pathway through KEGG orthologs, so not all of it need apply to this organism.
Class: Cellular Processes > Cellular community - prokaryotes

[Genes]
- hfq (BCHRO640_081): protein hfq [K03666]
- trpE (BCHRO640_450): anthranilate synthase component I [K01657; EC 4.1.3.27]
- trpG (BCHRO640_451): glutamine amidotransferase [K01658; EC 4.1.3.27]
- aroF (BCHRO640_184): Phospho-2-dehydro-3-deoxyheptonate aldolase, Tyr-sensitive [K01626; EC 2.5.1.54]
- zur (BCHRO640_026): zinc uptake regulation protein [K09823]
- ribA (BCHRO640_449): GTP cyclohydrolase-2 [K01497; EC 3.5.4.25]
- ribD (BCHRO640_244): riboflavin biosynthesis protein RibD [K11752; EC 3.5.4.26, 1.1.1.193]
- yidCD (BCHRO640_012): putative inner membrane protein [K03217]
- secE (BCHRO640_599): Preprotein translocase subunit secE [K03073]
- secG (BCHRO640_105): protein-export membrane protein SecG [K03075]
- secY (BCHRO640_220): Preprotein translocase subunit SecY [K03076]
- yajC (BCHRO640_241): putative preprotein translocase [K03210]
- secA (BCHRO640_153): Protein translocase subunit secA [K03070; EC 7.4.2.8]
- ftsY (BCHRO640_678): cell division protein ftsY [K03110]
- secB (BCHRO640_649): protein-export protein SecB [K03071]
- ffh (BCHRO640_179): signal recognition particle protein [K03106; EC 3.6.5.4]
